TCA cycle in gamma proteobacterium HdN1

Genome GCA_000198515.1 (Gammaproteobacteria); 14 of 16 orthologous groups present.

- GltA, Citrate synthase (COG0372; EC 2.3.3.16): HDN1F_15580 (CBL45141.1, 426 aa)
- AcnA, Aconitase A (COG1048; EC 4.2.1.3): HDN1F_07800 (CBL44363.1, 890 aa)
- AcnB, Aconitase B (COG1049; EC 4.2.1.3): HDN1F_16460 (CBL45229.1, 867 aa)
- Icd, Isocitrate dehydrogenase (COG0538; EC 1.1.1.42): HDN1F_15670 (CBL45150.1, 419 aa), HDN1F_20390 (CBL45622.1, 592 aa)
- LeuB, Isocitrate dehydrogenase (COG0473; EC 1.1.1.42): HDN1F_16210 (CBL45204.1, 360 aa)
- SucA, 2-oxoglutarate dehydrogenase complex, dehydrogenase (E1) component (COG0567; EC 1.2.4.2): HDN1F_15600 (CBL45143.1, 947 aa)
- SucD, Succinyl-CoA synthetase, alpha subunit (COG0074; EC 6.2.1.5): HDN1F_15640 (CBL45147.1, 290 aa)
- SucC, Succinyl-CoA synthetase, beta subunit (COG0045; EC 6.2.1.5): HDN1F_15630 (CBL45146.1, 388 aa)
- SdhA, Succinate dehydrogenase, flavoprotein subunit (COG1053; EC 1.3.5.1): HDN1F_02580 (CBL43841.1, 602 aa), HDN1F_05860 (CBL44169.1, 590 aa), HDN1F_19870 (CBL45570.1, 627 aa)
- SdhB/FrdB, Succinate dehydrogenase, Fe-S protein subunit (COG0479; EC 1.3.5.1): HDN1F_05870 (CBL44170.1, 239 aa)
- TtdA, Fumarate hydratase class I, N-terminal domain (COG1951; EC 4.2.1.2): HDN1F_32690 (CBL46852.1, 506 aa)
- FumA, Fumarate hydratase class I, C-terminal domain (COG1838; EC 4.2.1.2): HDN1F_32690 (CBL46852.1, 506 aa)
- FumC, Fumarase hydratase, class II (COG0114; EC 4.2.1.2): HDN1F_05710 (CBL44154.1, 457 aa)
- Mdh, Malate dehydrogenase (COG0039; EC 1.1.1.37): HDN1F_34290 (CBL47012.1, 326 aa)
Not found in this genome: IcdM (COG2838), AllD (COG2055)
